Pyridoxine (vitamin B6) biosynthesis in Eutrema salsugineum

Organism: Eutrema salsugineum. PlantSEED functional roles with their genes and reactions; genes were assigned by protein similarity to curated Arabidopsis enzymes.

Pyridoxal reductase (EC 1.1.1.65)
  genes: Thhalv10013893m
  NADP + Pyridoxol <=> NADPH + H+ + Pyridoxal
Pyridoxal kinase (EC 2.7.1.35)
  genes: Thhalv10027854m
  ATP + Pyridoxol <=> ADP + H+ + Pyridoxine phosphate
  ATP + PM <=> ADP + H+ + Pyridoxamine phosphate
  ATP + Pyridoxal <=> ADP + Pyridoxal phosphate + H+
Pyridoxamine 5'-phosphate oxidase (EC 1.4.3.5)
  genes: Thhalv10013217m
  O2 + Pyridoxine phosphate => Pyridoxal phosphate + H2O2
  H2O + O2 + Pyridoxamine phosphate => NH3 + Pyridoxal phosphate + H2O2
Pyridoxine biosynthesis glutamine amidotransferase, glutaminase subunit (EC 2.4.2.-)
  genes: Thhalv10014160m
  L-Glutamine + ribose-5-phosphate + Glyceraldehyde3-phosphate => 3 H2O + Phosphate + Pyridoxal phosphate + L-Glutamate + H+
Pyridoxine biosynthesis glutamine amidotransferase, synthase subunit (EC 2.4.2.-)
  genes: Thhalv10017969m, Thhalv10014179m
  L-Glutamine + ribose-5-phosphate + Glyceraldehyde3-phosphate => 3 H2O + Phosphate + Pyridoxal phosphate + L-Glutamate + H+

Class: Cofactors

MetaCyc pathways covered: pyridoxal 5'-phosphate salvage I; pyridoxal 5'-phosphate biosynthesis II